fatty acid elongation -- saturated

Organism: Zostera marina
Source: ZmarinaCyc enzyme list, placed on PMN pathways by enzyme name (computationally predicted pathway/genome database)

Identifier: FASYN-ELONG-PWY
Pathway class: Fatty Acid Biosynthesis
Linked pathways: an acetoacetyl-[acp] -> fatty acid biosynthesis initiation I
Evidence in the reference record: experimental

Summary (from the reference record of this pathway):
The existence of this pathway in Arabidopsis is supported by literature evidence. The computational assignments of enzymes and genes to the pathway remain to be validated. Condensing enzymes, KAS I and KAS II are responsible for the elongation steps from C4 to C16, and from C16 to C18, respectively.

Reaction steps:
1. a 2,3,4-saturated fatty acyl-[acp] + a malonyl-[acp] + H+ => a 3-oxoacyl-[acyl-carrier protein] + CO2 + a soluble [acyl-carrier protein] (EC 2.3.1.179, 2.3.1.41; 3-OXOACYL-ACP-SYNTH-RXN)
   no enzyme is linked to this step in the database
2. a 3-oxoacyl-[acyl-carrier protein] + NADPH + H+ => a (3R)-3-hydroxyacyl-[acyl-carrier protein] + NADP+ (EC 1.1.1.100; 3-OXOACYL-ACP-REDUCT-RXN)
   enzyme: 3-oxoacyl-[ACP] reductase, encoded by Zosma03g12010, Zosma05g10420, Zosma03g33130
3. a (3R)-3-hydroxyacyl-[acyl-carrier protein] => a trans-2-enoyl-[acyl-carrier protein] + H2O (EC 4.2.1.59; 3-HYDROXYDECANOYL-ACP-DEHYDR-RXN)
   enzyme: 3-hydroxyacyl-[acp] dehydratase, encoded by Zosma06g04610, Zosma07g03100
4. a trans-2-enoyl-[acyl-carrier protein] + NADH + H+ => a 2,3,4-saturated fatty acyl-[acp] + NAD+ (EC 1.3.1.9; ENOYL-ACP-REDUCT-NADH-RXN)
   enzyme: 2,3,4-saturated fatty acyl-[acp]:NAD+ oxidoreductase, encoded by Zosma03g14960
5. NADPH + a trans-2-enoyl-[acyl-carrier protein] + H+ => a 2,3,4-saturated fatty acyl-[acp] + NADP+ (EC 1.3.1.10, 1.3.1.104, 1.3.1.39; ENOYL-ACP-REDUCT-NADPH-RXN)
   enzyme: 2,3,4-saturated fatty acyl-[acp] dehydrogenase, encoded by Zosma02g00710
   follows step 3

Genes (7): Zosma03g12010, Zosma05g10420, Zosma03g33130, Zosma06g04610, Zosma07g03100, Zosma03g14960, Zosma02g00710
